D-ribose degradation in Salibaculum griseiflavum

Class: Carbohydrate metabolism. Proteins placed by automatic annotation (unreviewed entries).

Sub-pathway: D-ribose 5-phosphate from beta-D-ribopyranose
Step 2 of 2: ribokinase (EC 2.7.1.15). Genes: rbsK (DFK10_08380, A0A2V1P3H0)
  D-ribose + ATP = D-ribose 5-phosphate + ADP + H(+) [RHEA:13697]
